A KEGG organism pathway
Organism: Shewanella yunxiaonensis (Prokaryotes > Bacteria > other Gammaproteobacteria > Shewanella)
Derived from the reference map by orthology, which does not show that the pathway is active here.

## Reaction sequence 1
Step 1: Nitrate => Nitrite. Nitrite + Acceptor + H2O <=> Nitrate + Reduced acceptor (R00798, EC 1.7.99.-). Catalysed by assimilatory nitrate reductase catalytic subunit: KDN34_06545; nitrate reductase (cytochrome): napA (KDN34_14975); nitrate reductase (cytochrome), electron transfer subunit: KDN34_14980. Alternatively: 2 Ferrocytochrome + Nitrate <=> 2 Ferricytochrome + Nitrite + H2O (R03071, EC 1.9.6.1). Catalysed by nitrate reductase (cytochrome): napA.
Step 2: Nitrite => Ammonia. Ammonia + 3 NAD+ + 2 H2O <=> Nitrite + 3 NADH + 3 H+ (R00787, EC 1.7.1.15). Catalysed by nitrite reductase (NADH) large subunit: nirB (KDN34_06560); nitrite reductase (NADH) small subunit: nirD (KDN34_06565). Alternatively: Ammonia + 2 H2O + 6 Ferricytochrome c <=> Nitrite + 6 Ferrocytochrome c + 6 H+ (R05712, EC 1.7.2.2). Catalysed by nitrite reductase (cytochrome c-552): nrfA (KDN34_03655), KDN34_12890.

## Further reactions
* Nitrogen => Ammonia. 16 ATP + Nitrogen + 8 Reduced ferredoxin + 8 H+ + 16 H2O <=> 16 Orthophosphate + 16 ADP + 8 Oxidized ferredoxin + 2 Ammonia + Hydrogen (R05185, EC 1.18.6.1). Catalysed by nitrogenase molybdenum-iron protein alpha chain: nifD (KDN34_14275); nitrogenase iron protein NifH: nifH (KDN34_14280); nitrogenase molybdenum-iron protein beta chain: nifK (KDN34_14270).
* Ammonia => L-Glutamine. ATP + L-Glutamate + Ammonia <=> ADP + Orthophosphate + L-Glutamine (R00253, EC 6.3.1.2). Catalysed by glutamine synthetase: glnA (KDN34_16390).
* L-Glutamate <=> Ammonia. L-Glutamate + NAD+ + H2O <=> 2-Oxoglutarate + Ammonia + NADH + H+ (R00243, EC 1.4.1.2). Catalysed by glutamate dehydrogenase: KDN34_09675.
* L-Glutamate <=> Ammonia. L-Glutamate + NADP+ + H2O <=> 2-Oxoglutarate + Ammonia + NADPH + H+ (R00248, EC 1.4.1.13). Catalysed by glutamate synthase (NADPH) large chain: gltB (KDN34_12045); glutamate synthase (NADPH) small chain: KDN34_12050.
* L-Glutamine => L-Glutamate. 2 L-Glutamate + NADP+ <=> L-Glutamine + 2-Oxoglutarate + NADPH + H+ (R00114, EC 1.4.1.13). Catalysed by glutamate synthase (NADPH) large chain: gltB; glutamate synthase (NADPH) small chain: KDN34_12050.
* CO2 => HCO3-. HCO3- + H+ <=> CO2 + H2O (R10092, EC 4.2.1.1). Catalysed by carbonic anhydrase: can (KDN34_08390).
* Hydroxylamine => Ammonia. Ammonia + NAD+ + H2O <=> Hydroxylamine + NADH + H+ (R00143, EC 1.7.99.1). Catalysed by hydroxylamine reductase: hcp (KDN34_11850).
* 2-Nitropropane => Nitrite. Ethylnitronate + Oxygen + Reduced FMN <=> Acetaldehyde + Nitrite + FMN + H2O (R00025, EC 1.13.12.16). Catalysed by nitronate monooxygenase: KDN34_01950.
* Nitrile => Ammonia. Nitrile + 2 H2O <=> Carboxylate + Ammonia (R00540, EC 3.5.5.1). Catalysed by nitrilase: KDN34_13365.

## Other genes on the map
* KDN34_06570: NarK family nitrate/nitrite MFS transporter [K02575]

This pathway is Nitrogen metabolism - Shewanella yunxiaonensis.
KEGG pathway syk00910
Class: Metabolism > Energy metabolism

## Modules complete in this genome
* Dissimilatory nitrate reduction, nitrate => ammonia (M00530)
* Nitrogen fixation, nitrogen => ammonia (M00175)
